Organism: Halorientalis pallida. Proteins placed by automatic annotation (unreviewed entries).

Sub-pathway: dUMP from dCTP (dUTP route)
Step 1 of 2: dCTP deaminase (EC 3.5.4.13). Genes: dcd (EAF64_12915, A0A498KUC5)
  dCTP + H2O + H(+) = dUTP + NH4(+) [RHEA:22680]

Pathway: dUMP biosynthesis (pyrimidine metabolism) in Halorientalis pallida.
